IMP biosynthesis via de novo pathway in Erythrobacter longus

Class: Purine metabolism. Proteins placed by automatic annotation (unreviewed entries).

Sub-pathway: IMP from 5-formamido-1-(5-phospho-D-ribosyl)imidazole-4-carboxamide
Step 1 of 1: IMP cyclohydrolase (EC 3.5.4.10); phosphoribosylaminoimidazolecarboxamide formyltransferase (EC 2.1.2.3). Genes: purH (EH31_15840, A0A074MTD3)
  IMP + H2O = 5-formamido-1-(5-phospho-D-ribosyl)imidazole-4-carboxamide [RHEA:18445]
  (6R)-10-formyltetrahydrofolate + 5-amino-1-(5-phospho-beta-D-ribosyl)imidazole-4-carboxamide = 5-formamido-1-(5-phospho-D-ribosyl)imidazole-4-carboxamide + (6S)-5,6,7,8-tetrahydrofolate [RHEA:22192]

Sub-pathway: N(1)-(5-phospho-D-ribosyl)glycinamide from 5-phospho-alpha-D-ribose 1-diphosphate
Step 1 of 2: amidophosphoribosyltransferase (EC 2.4.2.14). Genes: purF (EH31_02725, A0A074N143)
  5-phospho-beta-D-ribosylamine + L-glutamate + diphosphate = 5-phospho-alpha-D-ribose 1-diphosphate + L-glutamine + H2O [RHEA:14905]
Step 2 of 2: phosphoribosylamine--glycine ligase (EC 6.3.4.13). Genes: purD (EH31_12185, A0A074MC22)
  5-phospho-beta-D-ribosylamine + glycine + ATP = N(1)-(5-phospho-beta-D-ribosyl)glycinamide + ADP + phosphate + H(+) [RHEA:17453]

Sub-pathway: N(2)-formyl-N(1)-(5-phospho-D-ribosyl)glycinamide from N(1)-(5-phospho-D-ribosyl)glycinamide (formate route)
Step 1 of 1: phosphoribosylglycinamide formyltransferase 2 (EC 6.3.1.21). Genes: purT (EH31_11545, A0A074MAK0)
  N(1)-(5-phospho-beta-D-ribosyl)glycinamide + formate + ATP = N(2)-formyl-N(1)-(5-phospho-beta-D-ribosyl)glycinamide + ADP + phosphate + H(+) [RHEA:24829]

Sub-pathway: 5-amino-1-(5-phospho-D-ribosyl)imidazole from N(2)-formyl-N(1)-(5-phospho-D-ribosyl)glycinamide
Step 1 of 2: phosphoribosylformylglycinamidine synthase (EC 6.3.5.3). Genes: purS (EH31_07520, A0A074MYZ4), purL (EH31_01220, A0A074N083)
  N(2)-formyl-N(1)-(5-phospho-beta-D-ribosyl)glycinamide + L-glutamine + ATP + H2O = 2-formamido-N(1)-(5-O-phospho-beta-D-ribosyl)acetamidine + L-glutamate + ADP + phosphate + H(+) [RHEA:17129]
Step 1 of 2: phosphoribosylformylglycinamidine synthase (EC 6.3.5.3); glutaminase (EC 3.5.1.2). Genes: purQ (EH31_07525, A0A074MG99)
  N(2)-formyl-N(1)-(5-phospho-beta-D-ribosyl)glycinamide + L-glutamine + ATP + H2O = 2-formamido-N(1)-(5-O-phospho-beta-D-ribosyl)acetamidine + L-glutamate + ADP + phosphate + H(+) [RHEA:17129]
  L-glutamine + H2O = L-glutamate + NH4(+) [RHEA:15889]
Step 2 of 2: phosphoribosylformylglycinamidine cyclo-ligase (EC 6.3.3.1). Genes: purM (EH31_04620, A0A074MAW4)
  2-formamido-N(1)-(5-O-phospho-beta-D-ribosyl)acetamidine + ATP = 5-amino-1-(5-phospho-beta-D-ribosyl)imidazole + ADP + phosphate + H(+) [RHEA:23032]

Sub-pathway: 5-amino-1-(5-phospho-D-ribosyl)imidazole-4-carboxylate from 5-amino-1-(5-phospho-D-ribosyl)imidazole (N5-CAIR route)
Step 1 of 2: 5-(carboxyamino)imidazole ribonucleotide synthase (EC 6.3.4.18). Genes: purK (EH31_12895, A0A074M4F6)
  5-amino-1-(5-phospho-beta-D-ribosyl)imidazole + hydrogencarbonate + ATP = 5-carboxyamino-1-(5-phospho-D-ribosyl)imidazole + ADP + phosphate + 2 H(+) [RHEA:19317]
Step 2 of 2: 5-(carboxyamino)imidazole ribonucleotide mutase (EC 5.4.99.18). Genes: purE (EH31_12900, A0A074MVB0)
  5-carboxyamino-1-(5-phospho-D-ribosyl)imidazole + H(+) = 5-amino-1-(5-phospho-D-ribosyl)imidazole-4-carboxylate [RHEA:13193]

Sub-pathway: 5-amino-1-(5-phospho-D-ribosyl)imidazole-4-carboxamide from 5-amino-1-(5-phospho-D-ribosyl)imidazole-4-carboxylate
Step 1 of 2: phosphoribosylaminoimidazolesuccinocarboxamide synthase (EC 6.3.2.6). Genes: purC (EH31_07505, A0A074MBP2)
  5-amino-1-(5-phospho-D-ribosyl)imidazole-4-carboxylate + L-aspartate + ATP = (2S)-2-[5-amino-1-(5-phospho-beta-D-ribosyl)imidazole-4-carboxamido]succinate + ADP + phosphate + 2 H(+) [RHEA:22628]
Step 2 of 2: adenylosuccinate lyase (EC 4.3.2.2). Genes: EH31_03285 (A0A074MIN1)
  N(6)-(1,2-dicarboxyethyl)-AMP = fumarate + AMP [RHEA:16853]
  (2S)-2-[5-amino-1-(5-phospho-beta-D-ribosyl)imidazole-4-carboxamido]succinate = 5-amino-1-(5-phospho-beta-D-ribosyl)imidazole-4-carboxamide + fumarate [RHEA:23920]

Sub-pathway: formate from 10-formyl-5,6,7,8-tetrahydrofolate
Step 1 of 1: formyltetrahydrofolate deformylase (EC 3.5.1.10). Genes: purU (EH31_11530, A0A074MVZ4)
  (6R)-10-formyltetrahydrofolate + H2O = (6S)-5,6,7,8-tetrahydrofolate + formate + H(+) [RHEA:19833]
